# SEC62
Organism: Homo sapiens
Evidence: text mining, prediction, high-throughput screens or automatic expansion of pathway diagrams; not curated as such by hand
Identifier: Q99442
Protein name: Translocation protein SEC62

Text-mined or predicted regulation:
Transcription factors without a cited paper, each regulates transcription of SEC62: BRCA1 [ENCODE-proximal]; CEBPA, CTCF, ETS1, TFAP2C [PAZAR, DoRothEA confidence D]; GATA2 [HOCOMOCO, JASPAR, PAZAR, DoRothEA confidence C]; GATA3 [HOCOMOCO, PAZAR, DoRothEA confidence C]; JUN, MYB, MYC [RegNetwork, TRED, DoRothEA confidence D]